Archaeal ribosomal proteins in Acetobacter pasteurianus IFO 3283-01

Genome GCF_000010825.1 (Alphaproteobacteria); 1 of 33 orthologous groups present.

- Rpl7Ae, Ribosomal protein L7Ae (RNA K-turn-binding protein) (COG1358): APA01_RS12715 (WP_003629516.1, 216 aa)
Not found in this genome: RPP1A (COG2058), RPL13 (COG4352), RPL14A (COG2163), RPL15A (COG1632), RPL18A (COG1727), RPL19A (COG2147), RPL20A (COG2157), RPL21A (COG2139), RPL24A (COG2075), RPL30E (COG1911), RPL31A (COG2097), Rpl32e (COG1717), RPL34A (COG2174), Rpl35A (COG2451), RPL43A (COG1997), RPL37A (COG2126), RPL39 (COG2167), RPL40A (COG1552), RPL42A (COG1631), RPS3A (COG1890), RPS4A (COG1471), RPS6A (COG2125), RPS8A (COG2007), RPS17A (COG1383), RPS19A (COG2238), RPS24A (COG2004), RPS25 (COG4901), RPS26B (COG4830), RPS27ae (COG1998), RPS27A (COG2051), RPS28A (COG2053), RPS30 (COG4919)
